Organism: Trichoplax adhaerens. Proteins placed by automatic annotation (unreviewed entries).

Other members. Genes: TRIADDRAFT_50837 (B3S7N0)

Pathway: polypeptide chain elongation (protein biosynthesis) in Trichoplax adhaerens.
